Transport, Outer Membrane Porin in Bartonella ancashensis 20 00
Subsystem of EMBL GEMs Bartonella ancashensis 20 00, a genome-scale metabolic model of Bartonella ancashensis 20 00. It holds 53 reactions and 1 gene.
The model file names no subsystems; reactions are grouped by the subsystem or pathway that their identifiers have in BiGG, VMH, KEGG or MetaCyc, so a group may be only a fragment of its pathway.

1. LalaDgluMdap (tripeptide) transport via diffusion (extracellular to periplasm) (3PEPTtex)
   L-alanine-D-glutamate-meso-2,6-diaminoheptanedioate [extracellular space] <=> L-alanine-D-glutamate-meso-2,6-diaminoheptanedioate [periplasm]

2. 5-Dehydro-D-gluconate transport via diffusion (extracellular to periplasm) (5DGLCNtex)
   5-Dehydro-D-gluconate [extracellular space] <=> 5-Dehydro-D-gluconate [periplasm]

3. Acetate transport via diffusion (extracellular to periplasm) (ACtex)
   Acetate [extracellular space] <=> Acetate [periplasm]
   Genes: WP_053943758.1

4. Alpha-ketoglutarate transport via diffusion (extracellular to periplasm) (AKGtex)
   2-Oxoglutarate [extracellular space] <=> 2-Oxoglutarate [periplasm]

5. D-alanyl-D-alanine (DalaDala) transport via diffusion (extracellular to periplasm) (ALAALAtex)
   D-Alanyl-D-alanine [extracellular space] <=> D-Alanyl-D-alanine [periplasm]

6. L-alanine transport via diffusion (extracellular to periplasm) (ALAtex)
   L-Alanine [extracellular space] <=> L-Alanine [periplasm]

7. GlcNAc-anhMurNAc transport via diffusion (extracellular to periplasm) (ANHGMtex)
   N-Acetyl-D-glucosamine(anhydrous)N-Acetylmuramic acid [extracellular space] <=> N-Acetyl-D-glucosamine(anhydrous)N-Acetylmuramic acid [periplasm]

8. L-arginine transport via diffusion (extracellular to periplasm) (ARGtex)
   L-Arginine [extracellular space] <=> L-Arginine [periplasm]

9. L-aspartate transport via diffusion (extracellular to periplasm) (ASPtex)
   L-Aspartate [extracellular space] <=> L-Aspartate [periplasm]

10. Beta-alanine transport via diffusion (extracellular to periplasm) (BALAtex)
   Beta-Alanine [extracellular space] <=> Beta-Alanine [periplasm]

11. Butyrate transport via diffusion (extracellular to periplasm) (BUTtex)
   Butyrate (n-C4:0) [extracellular space] <=> Butyrate (n-C4:0) [periplasm]
   Genes: WP_053943758.1

12. Calcium (Ca+2) transport via diffusion (extracellular to periplasm) (CA2tex), EC 3.6.3.8
   Calcium [extracellular space] <=> Calcium [periplasm]
   Genes: WP_053943758.1

13. Chloride (Cl-1) transport via diffusion (extracellular to periplasm) (CLtex)
   Chloride [extracellular space] <=> Chloride [periplasm]
   Genes: WP_053943758.1

14. CO2 transport via diffusion (extracellular to periplasm) (CO2tex)
   CO2 [extracellular space] <=> CO2 [periplasm]
   Genes: WP_053943758.1

15. Cobalt (Co+2) transport via diffusion (extracellular to periplasm) (COBALT2tex)
   Co2+ [extracellular space] <=> Co2+ [periplasm]
   Genes: WP_053943758.1

16. Copper (Cu+2) transport via diffusion (extracellular to periplasm) (CU2tex)
   Cu2+ [extracellular space] <=> Cu2+ [periplasm]
   Genes: WP_053943758.1

17. D-serine transport via diffusion (extracellular to periplasm) (DSERtex)
   D-Serine [extracellular space] <=> D-Serine [periplasm]

18. Ethanol transport via diffusion (extracellular to periplasm) (ETOHtex)
   Ethanol [extracellular space] <=> Ethanol [periplasm]
   Genes: WP_053943758.1

19. Iron (II) transport via diffusion (extracellular to periplasm) (FE2tex)
   Fe2+ [extracellular space] <=> Fe2+ [periplasm]
   Genes: WP_053943758.1

20. Iron (III) transport via diffusion (extracellular to periplasm) (FE3tex)
   Fe3+ [extracellular space] <=> Fe3+ [periplasm]
   Genes: WP_053943758.1

21. Formate transport via diffusion (extracellular to periplasm) (FORtex)
   Formate [extracellular space] <=> Formate [periplasm]
   Genes: WP_053943758.1

22. Glycerol transport via diffusion (extracellular to periplasm) (GLYCtex)
   Glycerol [extracellular space] <=> Glycerol [periplasm]
   Genes: WP_053943758.1

23. Glycine transport via diffusion (extracellular to periplasm) (GLYtex)
   Glycine [extracellular space] <=> Glycine [periplasm]

24. H2O transport via diffusion (extracellular to periplasm) (H2Otex)
   H2O [extracellular space] <=> H2O [periplasm]
   Genes: WP_053943758.1 (can also be spontaneous)

25. Hydrogen transport via diffusion (extracellular to periplasm) (H2tex)
   H2 [extracellular space] <=> H2 [periplasm]
   Genes: WP_053943758.1

26. L-histidine transport via diffusion (extracellular to periplasm) (HIStex)
   L-Histidine [extracellular space] <=> L-Histidine [periplasm]

27. Proton transport via diffusion (extracellular to periplasm) (Htex)
   H+ [extracellular space] <=> H+ [periplasm]
   Genes: WP_053943758.1

28. Hypoxanthine transport via diffusion (extracellular to periplasm) (HYXNtex)
   Hypoxanthine [extracellular space] <=> Hypoxanthine [periplasm]
   Genes: WP_053943758.1

29. L-isoleucine transport via diffusion (extracellular to periplasm) (ILEtex)
   L-Isoleucine [extracellular space] <=> L-Isoleucine [periplasm]
   Genes: WP_053943758.1

30. Potassium transport via diffusion (extracellular to periplasm) (Ktex)
   Potassium [extracellular space] <=> Potassium [periplasm]
   Genes: WP_053943758.1

31. L-leucine transport via diffusion (extracellular to periplasm) (LEUtex)
   L-Leucine [extracellular space] <=> L-Leucine [periplasm]
   Genes: WP_053943758.1

32. L-lysine transport via diffusion (extracellular to periplasm) (LYStex)
   L-Lysine [extracellular space] <=> L-Lysine [periplasm]
   Genes: WP_053943758.1

33. Methanol transport via diffusion (extracellular to periplasm) (MEOHtex)
   Methanol [extracellular space] <=> Methanol [periplasm]
   Genes: WP_053943758.1

34. Magnesium (Mg+2) transport via diffusion (extracellular to periplasm) (MG2tex)
   Magnesium [extracellular space] <=> Magnesium [periplasm]
   Genes: WP_053943758.1

35. Manganese (Mn+2) transport via diffusion (extracellular to periplasm) (MNtex)
   Mn2+ [extracellular space] <=> Mn2+ [periplasm]
   Genes: WP_053943758.1

36. Methanesulfonate transport via diffusion (extracellular to periplasm) (MSO3tex)
   Methanesulfonate [extracellular space] <=> Methanesulfonate [periplasm]
   Genes: WP_053943758.1

37. Sodium transport via diffusion (extracellular to periplasm) (NAtex)
   Sodium [extracellular space] <=> Sodium [periplasm]
   Genes: WP_053943758.1

38. Ammonia transport via diffusion (extracellular to periplasm) (NH4tex)
   Ammonium [extracellular space] <=> Ammonium [periplasm]
   Genes: WP_053943758.1 (can also be spontaneous)

39. Nickel transport via diffusion (extracellular to periplasm) (NI2tex)
   Nickel [extracellular space] <=> Nickel [periplasm]
   Genes: WP_053943758.1

40. Nitrite transport via diffusion (extracellular to periplasm) (NO2tex)
   Nitrite [extracellular space] <=> Nitrite [periplasm]
   Genes: WP_053943758.1

41. Nitrate transport via diffusion (extracellular to periplasm) (NO3tex)
   Nitrate [extracellular space] <=> Nitrate [periplasm]
   Genes: WP_053943758.1

42. Oxygen transport via diffusion (extracellular to periplasm) (O2tex)
   O2 [extracellular space] <=> O2 [periplasm]

43. L-phenylalanine transport via diffusion (extracellular to periplasm) (PHEtex)
   L-Phenylalanine [extracellular space] <=> L-Phenylalanine [periplasm]

44. Phosphate transport via diffusion (extracellular to periplasm) (PItex)
   Phosphate [extracellular space] <=> Phosphate [periplasm]
   Genes: WP_053943758.1

45. Propionate transport via diffusion (PPAtex)
   Propionate (n-C3:0) [extracellular space] <=> Propionate (n-C3:0) [periplasm]
   Genes: WP_053943758.1

46. L-Prolinylglycine transport via diffusion (extracellular to periplasm) (PROGLYtex)
   L-Prolinylglycine [extracellular space] <=> L-Prolinylglycine [periplasm]

47. Putrescine transport via diffusion (extracellular to periplasm) (PTRCtex)
   Putrescine [extracellular space] <=> Putrescine [periplasm]

48. Pyruvate transport via diffusion (extracellular to periplasm) (PYRtex)
   Pyruvate [extracellular space] <=> Pyruvate [periplasm]
   Genes: WP_053943758.1

49. Sulfate transport via diffusion (extracellular to periplasm) (SO4tex)
   Sulfate [extracellular space] <=> Sulfate [periplasm]
   Genes: WP_053943758.1

50. L-tryptophan transport via diffusion (extracellular to periplasm) (TRPtex)
   L-Tryptophan [extracellular space] <=> L-Tryptophan [periplasm]

51. L-tyrosine transport via diffusion (extracellular to periplasm) (TYRtex)
   L-Tyrosine [extracellular space] <=> L-Tyrosine [periplasm]

52. L-valine transport via diffusion (extracellular to periplasm) (VALtex)
   L-Valine [extracellular space] <=> L-Valine [periplasm]
   Genes: WP_053943758.1

53. Zinc (Zn+2) transport via diffusion (extracellular to periplasm) (Zn2tex)
   Zinc [extracellular space] <=> Zinc [periplasm]
   Genes: WP_053943758.1